Photobacterium_phosphoreum_S22_bc18_testmultiplegenomes (TheMEMOLab/SalmonMicrobialGenomeAtlas_SMGA): Pentose phosphate pathway
Organism: Photobacterium phosphoreum
14 reactions and 15 genes.
The model file names no subsystems; reactions are grouped by the subsystem or pathway that their identifiers have in BiGG, VMH, KEGG or MetaCyc, so a group may be only a fragment of its pathway.

1. ATP D ribose 5 phosphotransferase (R_rxn00772), EC 2.7.1.15
   ATP + D-Ribose → H+ + ADP + Alpha-D-Ribose 5-phosphate  (cytosol)
   Genes: Photobacterium_phosphoreum_S22_bc18__testmultiplegenomes.RAST.CDS.3081 or Photobacterium_phosphoreum_S22_bc18__testmultiplegenomes.RAST.CDS.3078

2. ATP D ribose 5 phosphate diphosphotransferase (R_rxn00770), EC 2.7.6.1
   ATP + Alpha-D-Ribose 5-phosphate ⇌ H+ + AMP + 5-Phospho-alpha-D-ribose 1-diphosphate  (cytosol)
   Genes: Photobacterium_phosphoreum_S22_bc18__testmultiplegenomes.RAST.CDS.1934

3. D ribose 5 phosphate aldose ketose isomerase (R_rxn00777), EC 5.3.1.6
   Alpha-D-Ribose 5-phosphate ⇌ D-Ribulose 5-phosphate  (cytosol)
   Genes: Photobacterium_phosphoreum_S22_bc18__testmultiplegenomes.RAST.CDS.2135

4. D Ribulose 5 phosphate 3 epimerase (R_rxn01116), EC 5.1.3.1
   D-Ribulose 5-phosphate ⇌ D-Xylulose 5-phosphate  (cytosol)
   Genes: Photobacterium_phosphoreum_S22_bc18__testmultiplegenomes.RAST.CDS.2366

5. Sedoheptulose 7 phosphate D glyceraldehyde 3 phosphate glycolaldehyde transferase (R_rxn01200), EC 2.2.1.1
   Glyceraldehyde 3-phosphate + Sedoheptulose 7-phosphate ⇌ Alpha-D-Ribose 5-phosphate + D-Xylulose 5-phosphate  (cytosol)
   Genes: Photobacterium_phosphoreum_S22_bc18__testmultiplegenomes.RAST.CDS.2156 or Photobacterium_phosphoreum_S22_bc18__testmultiplegenomes.RAST.CDS.4132

6. D Ribose 1 5 phosphomutase (R_rxn00778), EC 5.4.2.2, 5.4.2.7
   Alpha-D-Ribose 1-phosphate ⇌ Alpha-D-Ribose 5-phosphate  (cytosol)
   Genes: Photobacterium_phosphoreum_S22_bc18__testmultiplegenomes.RAST.CDS.82

7. ATP 2 dehydro 3 deoxy D gluconate 6 phosphotransferase (R_rxn01123), EC 2.7.1.178, 2.7.1.45
   ATP + 2-Dehydro-3-deoxy-D-gluconate → H+ + ADP + 2-Dehydro-3-deoxy-D-gluconate 6-phosphate  (cytosol)
   Genes: Photobacterium_phosphoreum_S22_bc18__testmultiplegenomes.RAST.CDS.3092 or Photobacterium_phosphoreum_S22_bc18__testmultiplegenomes.RAST.CDS.1547

8. 2 dehydro 3 deoxy D gluconate 6 phosphate D glyceraldehyde 3 phosphate lyase (R_rxn03884), EC 4.1.2.-, 4.1.2.14
   2-Dehydro-3-deoxy-D-gluconate 6-phosphate → Pyruvate + Glyceraldehyde 3-phosphate  (cytosol)
   Genes: Photobacterium_phosphoreum_S22_bc18__testmultiplegenomes.RAST.CDS.3093

9. 2 deoxy D ribose 5 phosphate acetaldehyde lyase D glyceraldehyde 3 phosphate forming (R_rxn00784), EC 4.1.2.4
   2-Deoxy-D-ribose 5-phosphate ⇌ Acetaldehyde + Glyceraldehyde 3-phosphate  (cytosol)
   Genes: Photobacterium_phosphoreum_S22_bc18__testmultiplegenomes.RAST.CDS.80

10. sedoheptulose 7 phosphate D glyceraldehyde 3 phosphate glyceronetransferase (R_rxn01333), EC 2.2.1.2
   Glyceraldehyde 3-phosphate + Sedoheptulose 7-phosphate ⇌ D-Fructose 6-phosphate + D-Erythrose 4-phosphate  (cytosol)
   Genes: Photobacterium_phosphoreum_S22_bc18__testmultiplegenomes.RAST.CDS.4131

11. 6 Phospho D glucono 1 5 lactone lactonohydrolase (R_rxn01476), EC 3.1.1.31
   H2O + 6-phospho-D-glucono-1,5-lactone → H+ + 6-Phospho-D-gluconate  (cytosol)
   Genes: Photobacterium_phosphoreum_S22_bc18__testmultiplegenomes.RAST.CDS.1481

12. 6 phospho D gluconate NADP plus 2 oxidoreductase decarboxylating (R_rxn01115), EC 1.1.1.351, 1.1.1.44
   NADP+ + 6-Phospho-D-gluconate → CO2 + NADPH + D-Ribulose 5-phosphate  (cytosol)
   Genes: Photobacterium_phosphoreum_S22_bc18__testmultiplegenomes.RAST.CDS.1480 or Photobacterium_phosphoreum_S22_bc18__testmultiplegenomes.RAST.CDS.1480

13. 2 deoxy D ribose 1 phosphate 1 5 phosphomutase (R_rxn01986), EC 5.4.2.7
   2-Deoxy-D-ribose 1-phosphate ⇌ 2-Deoxy-D-ribose 5-phosphate  (cytosol)
   Genes: Photobacterium_phosphoreum_S22_bc18__testmultiplegenomes.RAST.CDS.82

14. R02750 (R_rxn01987), EC 2.7.1.15
   H+ + ADP + 2-Deoxy-D-ribose 5-phosphate ⇌ ATP + Deoxyribose  (cytosol)
   Genes: Photobacterium_phosphoreum_S22_bc18__testmultiplegenomes.RAST.CDS.3078 or Photobacterium_phosphoreum_S22_bc18__testmultiplegenomes.RAST.CDS.3081